Pathway: Folate biosynthesis - Paenisporosarcina cavernae
KEGG pathway paek00790
Organism: Paenisporosarcina cavernae (Prokaryotes > Bacteria > Bacilli > Paenisporosarcina)
Genes are placed on KEGG's reference pathway by orthology. The organism may not use every step.
Only part of this genome's gene assignments is listed here.
Class: Metabolism > Metabolism of cofactors and vitamins

PreQ1 biosynthesis, GTP => 7-Aminomethyl-7-deazaguanine (module M00988, complete in this genome)
1) GTP => Formamidopyrimidine nucleoside triphosphate. GTP + H2O <=> Formamidopyrimidine nucleoside triphosphate (R00428, EC 3.5.4.16). Catalysed by GTP cyclohydrolase IA: folE (D3873_05605).
2) Formamidopyrimidine nucleoside triphosphate => 2,5-Diaminopyrimidine nucleoside triphosphate. Formamidopyrimidine nucleoside triphosphate + H2O <=> 2,5-Diaminopyrimidine nucleoside triphosphate + Formate (R05046, EC 3.5.4.16). Catalysed by GTP cyclohydrolase IA: folE.
3) 2,5-Diaminopyrimidine nucleoside triphosphate <=> 2,5-Diamino-6-(5'-triphosphoryl-3',4'-trihydroxy-2'-oxopentyl)-amino-4-oxopyrimidine (R05048, EC 3.5.4.16). Catalysed by GTP cyclohydrolase IA: folE.
4) 2,5-Diamino-6-(5'-triphosphoryl-3',4'-trihydroxy-2'-oxopentyl)-amino-4-oxopyrimidine => 7,8-Dihydroneopterin 3'-triphosphate. 7,8-Dihydroneopterin 3'-triphosphate + H2O <=> 2,5-Diamino-6-(5'-triphosphoryl-3',4'-trihydroxy-2'-oxopentyl)-amino-4-oxopyrimidine (R04639, EC 3.5.4.16). Catalysed by GTP cyclohydrolase IA: folE.
5) 7,8-Dihydroneopterin 3'-triphosphate => 6-Carboxy-5,6,7,8-tetrahydropterin. Reaction R09959.
6) 6-Carboxy-5,6,7,8-tetrahydropterin => 7-Carboxy-7-carbaguanine. 6-Carboxy-5,6,7,8-tetrahydropterin <=> 7-Carboxy-7-carbaguanine + Ammonia (R10002, EC 4.3.99.3). Catalysed by 7-carboxy-7-deazaguanine synthase: queE (D3873_00985).
7) 7-Carboxy-7-carbaguanine => 7-Cyano-7-carbaguanine. 2 ATP + Ammonia + 7-Carboxy-7-carbaguanine <=> 2 AMP + 2 Diphosphate + 7-Cyano-7-carbaguanine (R09978, EC 6.3.4.20). Catalysed by 7-cyano-7-deazaguanine synthase: queC (D3873_00995).
8) 7-Cyano-7-carbaguanine => 7-Aminomethyl-7-carbaguanine. 7-Aminomethyl-7-carbaguanine + 2 NADP+ <=> 7-Cyano-7-carbaguanine + 2 NADPH + 2 H+ (R07605, EC 1.7.1.13). Catalysed by 7-cyano-7-deazaguanine reductase: queF (D3873_00980).

Tetrahydrofolate biosynthesis, GTP => THF (module M00126, partly present)
1) GTP => Formamidopyrimidine nucleoside triphosphate. Reaction R00428 (folE), as in step 1 of module M00988.
2) Formamidopyrimidine nucleoside triphosphate => 2,5-Diaminopyrimidine nucleoside triphosphate. Reaction R05046 (folE), as in step 2 of module M00988.
3) 2,5-Diaminopyrimidine nucleoside triphosphate => 2,5-Diamino-6-(5'-triphosphoryl-3',4'-trihydroxy-2'-oxopentyl)-amino-4-oxopyrimidine. Reaction R05048 (folE), as in step 3 of module M00988.
4) 2,5-Diamino-6-(5'-triphosphoryl-3',4'-trihydroxy-2'-oxopentyl)-amino-4-oxopyrimidine => 7,8-Dihydroneopterin 3'-triphosphate. Reaction R04639 (folE), as in step 4 of module M00988.
5) 7,8-Dihydroneopterin 3'-triphosphate => Dihydroneopterin phosphate. Reaction R04638.
6) Dihydroneopterin phosphate => 7,8-Dihydroneopterin. Reaction R04621.
7) 7,8-Dihydroneopterin => 6-(Hydroxymethyl)-7,8-dihydropterin. 7,8-Dihydroneopterin <=> Glycolaldehyde + 6-(Hydroxymethyl)-7,8-dihydropterin (R03504, EC 4.1.2.25). Catalysed by 7,8-dihydroneopterin aldolase/epimerase/oxygenase: folB (D3873_12965).
8) 6-(Hydroxymethyl)-7,8-dihydropterin => 6-Hydroxymethyl-7,8-dihydropterin diphosphate. ATP + 6-(Hydroxymethyl)-7,8-dihydropterin <=> AMP + 6-Hydroxymethyl-7,8-dihydropterin diphosphate (R03503, EC 2.7.6.3). Catalysed by 2-amino-4-hydroxy-6-hydroxymethyldihydropteridine diphosphokinase: folK (D3873_12960).
9) From the product of step 7: 6-(Hydroxymethyl)-7,8-dihydropterin => Dihydropteroate. 6-(Hydroxymethyl)-7,8-dihydropterin + 4-Aminobenzoate <=> Dihydropteroate + H2O (R03066, EC 2.5.1.15). Catalysed by dihydropteroate synthase: folP (D3873_12970).
10) From the product of step 8: 6-Hydroxymethyl-7,8-dihydropterin diphosphate => Dihydropteroate. 6-Hydroxymethyl-7,8-dihydropterin diphosphate + 4-Aminobenzoate <=> Diphosphate + Dihydropteroate (R03067, EC 2.5.1.15). Catalysed by dihydropteroate synthase: folP.
11) Dihydropteroate => Dihydrofolate. ATP + Dihydropteroate + L-Glutamate <=> ADP + Orthophosphate + Dihydrofolate (R02237, EC 6.3.2.12, 6.3.2.17). Catalysed by dihydrofolate synthase / folylpolyglutamate synthase: D3873_07600.
12) Dihydrofolate <=> Tetrahydrofolate. Reaction R00936 or R00939.

Further reactions
* 7,8-Dihydroneopterin => 7,8-Dihydroxanthopterin. 7,8-Dihydroneopterin + Oxygen <=> 7,8-Dihydroxanthopterin + Formate + Glycolaldehyde (R11037, EC 1.13.11.81). Catalysed by 7,8-dihydroneopterin aldolase/epimerase/oxygenase: folB.
* 7,8-Dihydroneopterin <=> 7,8-Dihydromonapterin (R11073, EC 5.1.99.8). Catalysed by 7,8-dihydroneopterin aldolase/epimerase/oxygenase: folB.
* Tetrahydrofolate <=> THF-L-glutamate. ATP + Tetrahydrofolate + L-Glutamate <=> ADP + Orthophosphate + THF-L-glutamate (R00942, EC 6.3.2.17). Catalysed by dihydrofolate synthase / folylpolyglutamate synthase: D3873_07600.
* THF-polyglutamate <=> THF-polyglutamate. ATP + THF-polyglutamate(n) + L-Glutamate <=> ADP + Orthophosphate + THF-polyglutamate(n+1) (R04241, EC 6.3.2.17). Catalysed by dihydrofolate synthase / folylpolyglutamate synthase: D3873_07600.

Modules complete in this genome
* PreQ1 biosynthesis, GTP => 7-Aminomethyl-7-deazaguanine (M00988)
